A KEGG organism pathway
Organism: Loktanella salsilacus (Prokaryotes > Bacteria > Alphaproteobacteria > Loktanella)
Genes are placed on KEGG's reference pathway by orthology. The organism may not use every step.

## Reactions
epsilon-Caprolactone => 6-Hydroxyhexanoic acid. epsilon-Caprolactone + H2O <=> 6-Hydroxyhexanoic acid (R03751, EC 3.1.1.83). Catalysed by epsilon-lactone hydrolase: KBK07_13675, KBK07_13890.
5-Carboxy-2-pentenoyl-CoA => (3S)-3-Hydroxyadipyl-CoA. 5-Carboxy-2-pentenoyl-CoA + H2O <=> (3S)-3-Hydroxyadipyl-CoA (R06942, EC 4.2.1.17). Catalysed by 3-hydroxyacyl-CoA dehydrogenase / enoyl-CoA hydratase / 3-hydroxybutyryl-CoA epimerase: KBK07_10665.
(3S)-3-Hydroxyadipyl-CoA => 3-Oxoadipyl-CoA. (3S)-3-Hydroxyadipyl-CoA + NAD+ <=> 3-Oxoadipyl-CoA + NADH + H+ (R06941, EC 1.1.1.35). Catalysed by 3-hydroxyacyl-CoA dehydrogenase / enoyl-CoA hydratase / 3-hydroxybutyryl-CoA epimerase: KBK07_10665.
Cyclohexane => Cyclohexanol. Cyclohexane + Oxygen + NADH + H+ <=> Cyclohexanol + NAD+ + H2O (R06945, EC 1.14.15.3). Catalysed by alkane 1-monooxygenase: KBK07_10305, KBK07_14515.

Name of this pathway: Caprolactam degradation - Loktanella salsilacus
KEGG pathway lsal00930
Class: Metabolism > Xenobiotics biodegradation and metabolism
